Organism: Asparagus officinalis
Source: MapMan bin assignment (PLAZA 5.0)

Genes assigned to this bin (1):
- evm.TU.AsparagusV1_02.1336.V1.1

MapMan bin: Protein homeostasis > protein quality control > ER Quality Control (ERQC) machinery > BiP chaperone system > co-chaperone (ERdj7)
Identifier: 19.1.1.2.4
Parent bin: Protein homeostasis > protein quality control > ER Quality Control (ERQC) machinery > BiP chaperone system
